# RNA biosynthesis > RNA polymerase II-dependent transcription > transcription termination > R-loop removal > plastidial DNA:RNA hybrid helicase (RHON1)

Organism: Spirodela polyrhiza
Source: MapMan bin assignment (MapMan store resource 545)

Genes assigned to this bin (1):
- spipo12g0064200

Identifier: 15.3.6.2.4
Parent bin: RNA biosynthesis > RNA polymerase II-dependent transcription > transcription termination > R-loop removal
